Tetrahydrofolate biosynthesis in Carlito syrichta

Class: Cofactor biosynthesis. Proteins placed by automatic annotation (unreviewed entries).

Sub-pathway: 5,6,7,8-tetrahydrofolate from 7,8-dihydrofolate
Step 1 of 1: dihydrofolate reductase (EC 1.5.1.3). Genes: DHFR (A0A1U7SEZ4)
  (6S)-5,6,7,8-tetrahydrofolate + NADP(+) = 7,8-dihydrofolate + NADPH + H(+) [RHEA:15009]
